# Lipid metabolism > lipid degradation > phospholipase activities > phospholipase A1 activities > phospholipase A1 (PA-PLA1)

Organism: Trochodendron aralioides
Source: MapMan bin assignment (PLAZA 5.0)

Genes assigned to this bin (2):
- TAR383G0434
- TAR625G0099

Identifier: 5.7.2.1.2
Parent bin: Lipid metabolism > lipid degradation > phospholipase activities > phospholipase A1 activities
